Pathway: Cyanoamino acid metabolism - Pseudomonas frederiksbergensis
KEGG pathway pfk00460
Organism: Pseudomonas frederiksbergensis (Prokaryotes > Bacteria > other Gammaproteobacteria > Pseudomonas)
Derived from the reference map by orthology, which does not show that the pathway is active here.
Class: Metabolism > Metabolism of other amino acids

## Reactions
- alpha-Aminopropiononitrile => Alanine. alpha-Aminopropiononitrile + 2 H2O <=> Alanine + Ammonia (R03542, EC 3.5.5.1). Catalysed by nitrilase: PFAS1_00665, PFAS1_26850, PFAS1_28105.
- gamma-Amino-gamma-cyanobutanoate => Glutamate. gamma-Amino-gamma-cyanobutanoate + 2 H2O <=> Glutamate + Ammonia (R01887, EC 3.5.5.1). Catalysed by nitrilase: PFAS1_00665, PFAS1_26850, PFAS1_28105.
- L-Asparagine => L-Aspartate. L-Asparagine + H2O <=> L-Aspartate + Ammonia (R00485, EC 3.5.1.1). Catalysed by L-asparaginase: PFAS1_11500, PFAS1_16490.
- 3-Cyano-L-alanine => gamma-Glutamyl-beta-cyanoalanine. 3-Cyano-L-alanine + L-Glutamate <=> gamma-Glutamyl-beta-cyanoalanine + H2O (R03970, EC 2.3.2.2). Catalysed by gamma-glutamyltranspeptidase / glutathione hydrolase: PFAS1_01015, PFAS1_16015.
- 3-Aminopropiononitrile => gamma-Glutamyl-beta-aminopropiononitrile. 3-Aminopropiononitrile + L-Glutamate <=> gamma-Glutamyl-beta-aminopropiononitrile + H2O (R03971, EC 2.3.2.2). Catalysed by gamma-glutamyltranspeptidase / glutathione hydrolase: PFAS1_01015, PFAS1_16015.
- Dhurrin => (S)-4-Hydroxymandelonitrile. Dhurrin + H2O <=> (S)-4-Hydroxymandelonitrile + beta-D-Glucose (R10035, EC 3.2.1.21). Catalysed by beta-glucosidase: PFAS1_18145.
- Glycine <=> L-Serine. 5,10-Methylenetetrahydrofolate + Glycine + H2O <=> Tetrahydrofolate + L-Serine (R00945, EC 2.1.2.1). Catalysed by glycine hydroxymethyltransferase: glyA (PFAS1_13625), PFAS1_14465, glyA (PFAS1_14495), glyA (PFAS1_15350).
- Prunasin => Mandelonitrile. Prunasin + H2O <=> Mandelonitrile + D-Glucose (R02558, EC 3.2.1.21). Catalysed by beta-glucosidase: PFAS1_18145.
- Amygdalin => Prunasin. Prunasin + D-Glucose <=> Amygdalin + H2O (R02985, EC 3.2.1.21). Catalysed by beta-glucosidase: PFAS1_18145.
- Lotaustralin => (2R)-2-Hydroxy-2-methylbutanenitrile. Lotaustralin + H2O <=> (2R)-2-Hydroxy-2-methylbutanenitrile + beta-D-Glucose (R10039, EC 3.2.1.21). Catalysed by beta-glucosidase: PFAS1_18145.
- Linamarin => Acetone cyanohydrin. Linamarin + H2O <=> Acetone cyanohydrin + beta-D-Glucose (R10040, EC 3.2.1.21). Catalysed by beta-glucosidase: PFAS1_18145.
